Organism: Sideroxydans lithotrophicus ES-1. Proteins placed by automatic annotation (unreviewed entries).

Member: diguanylate cyclase (EC 2.7.7.65). Genes: Slit_1314 (D5CRG5)
  2 GTP = 3',3'-c-di-GMP + 2 diphosphate [RHEA:24898]

Pathway: 3',5'-cyclic di-GMP biosynthesis (purine metabolism) in Sideroxydans lithotrophicus ES-1.
